Thymidylate biosynthesis in Candidatus Ecksteinia adelgidicola

Genome GCA_020541345.1 (Gammaproteobacteria); 4 of 7 orthologous groups present.

- Dcd, dCTP deaminase (COG0717; EC 3.5.4.13): F7X37_00061 (UDG79122.1, 193 aa)
  dCTP + H2O + H(+) = dUTP + NH4(+)
- Dut, dUTP pyrophosphatase (dUTPase) (COG0756; EC 3.6.1.23): F7X37_00310 (UDG79330.1, 150 aa)
  dUTP + H2O = dUMP + diphosphate + H(+)
- ThyA, Thymidylate synthase (COG0207; EC 2.1.1.45): F7X37_00366 (UDG79384.1, 270 aa)
  dUMP + (6R)-5,10-methylene-5,6,7,8-tetrahydrofolate = 7,8-dihydrofolate + dTMP
- Tmk, Thymidylate kinase (COG0125; EC 2.7.4.9): F7X37_00246 (UDG79273.1, 214 aa)
  dTMP + ATP = dTDP + ADP
Not found in this genome: NrdD (COG1328), Dut2 (COG4508), ThyX (COG1351)
